Pathway: Polycomb repressive complex - Babylonia areolata (ivory shell)
KEGG pathway barl03083
Organism: Babylonia areolata (ivory shell) (Eukaryotes > Animals > other Protostomes > Mollusks)
Derived from the reference map by orthology, which does not show that the pathway is active here.
Only part of this genome's gene assignments is listed here.
Class: Genetic Information Processing > Chromosome

## Genes
* 143301171: S-phase kinase-associated protein 1 [K03094]
* 143289932: casein kinase II subunit beta [K03115]
* 143280979: Max protein [K04453]
* 143289210: transcription factor Dp-1 [K04683]
* 143288412: forkhead box protein K [K09404]
* 143274760: F-box and leucine-rich repeat protein 10/11 [K10276; EC 1.14.11.27]
* 143287976: E3 ubiquitin-protein ligase RNF1/2 [K10695; EC 2.3.2.27]
* 143292384: [histone H3]-lysine27 N-trimethyltransferase EZH2 [K11430; EC 2.1.1.356]
* 143283126: polycomb protein EED [K11462]
* 143292598: polycomb protein SUZ12 [K11463]
* 143284702: YY1-associated factor 2 [K11468]
* 143292496: ubiquitin carboxyl-terminal hydrolase 7-like isoform X1 [K11838; EC 3.4.19.12]
* 143276137: COMPASS component SWD3 [K14963]
* 143299945: host cell factor 1 [K14966]
